Organism: Spongiibacter nanhainus. Proteins placed by automatic annotation (unreviewed entries).

Sub-pathway: 2-hydroxy-3-oxobutyl phosphate from D-ribulose 5-phosphate
Step 1 of 1: 3,4-dihydroxy-2-butanone-4-phosphate synthase (EC 4.1.99.12). Genes: ribB (I6N98_01680, A0A7T4R1N5)
  D-ribulose 5-phosphate = (2S)-2-hydroxy-3-oxobutyl phosphate + formate + H(+) [RHEA:18457]

Sub-pathway: 5-amino-6-(D-ribitylamino)uracil from GTP
Step 1 of 4: GTP cyclohydrolase II (EC 3.5.4.25). Genes: ribA (I6N98_01790, A0A7T4URP3)
  GTP + 4 H2O = 2,5-diamino-6-hydroxy-4-(5-phosphoribosylamino)-pyrimidine + formate + 2 phosphate + 3 H(+) [RHEA:23704]
Step 2 of 4: diaminohydroxyphosphoribosylaminopyrimidine deaminase (EC 3.5.4.26); 5-amino-6-(5-phosphoribosylamino)uracil reductase (EC 1.1.1.193). Genes: ribD (I6N98_01670, A0A7T4R463)
  2,5-diamino-6-hydroxy-4-(5-phosphoribosylamino)-pyrimidine + H2O + H(+) = 5-amino-6-(5-phospho-D-ribosylamino)uracil + NH4(+) [RHEA:21868]
  5-amino-6-(5-phospho-D-ribitylamino)uracil + NADP(+) = 5-amino-6-(5-phospho-D-ribosylamino)uracil + NADPH + H(+) [RHEA:17845]

Sub-pathway: riboflavin from 2-hydroxy-3-oxobutyl phosphate and 5-amino-6-(D-ribitylamino)uracil
Step 1 of 2: 6,7-dimethyl-8-ribityllumazine synthase (EC 2.5.1.78). Genes: ribE (I6N98_01685, A0A7T4R1B9)
  (2S)-2-hydroxy-3-oxobutyl phosphate + 5-amino-6-(D-ribitylamino)uracil = 6,7-dimethyl-8-(1-D-ribityl)lumazine + phosphate + 2 H2O + H(+) [RHEA:26152]

Pathway: riboflavin biosynthesis (cofactor biosynthesis) in Spongiibacter nanhainus.
